One subsystem of Lelliottia_amnigena_S28_bc28_testmultiplegenomes (TheMEMOLab/SalmonMicrobialGenomeAtlas_SMGA), a genome-scale metabolic model of Lelliottia amnigena: 13 reactions and 11 genes.
The model file names no subsystems; reactions are grouped by the subsystem or pathway that their identifiers have in BiGG, VMH, KEGG or MetaCyc, so a group may be only a fragment of its pathway.

1. D mannose 6 phosphate 1 6 phosphomutase, EC 5.4.2.8
   D-Mannose 6-phosphate <-> D-Mannose 1-phosphate  (cytosol)
   Genes: Lelliottia_amnigena_S28_bc28__testmultiplegenomes.RAST.CDS.3990

2. GDP mannose mannophosphohydrolase, EC 3.6.1.-, 3.6.1.21
   H2O + GDP-D-mannose <-> 2 H+ + GMP + D-Mannose 1-phosphate  (cytosol)
   Genes: Lelliottia_amnigena_S28_bc28__testmultiplegenomes.RAST.CDS.3663

3. GDP D mannose 1 phosphate guanylyltransferase, EC 2.7.7.22
   GDP + D-Mannose 1-phosphate -> Phosphate + GDP-D-mannose  (cytosol)
   Genes: Lelliottia_amnigena_S28_bc28__testmultiplegenomes.RAST.CDS.3989

4. GDP mannose 4 6 hydro lyase GDP 4 dehydro 6 deoxy D mannose forming, EC 4.2.1.47
   GDP-D-mannose -> H2O + GDP-4-dehydro-6-deoxy-D-mannose  (cytosol)
   Genes: Lelliottia_amnigena_S28_bc28__testmultiplegenomes.RAST.CDS.3985

5. GDP L fucose NADP plus 4 oxidoreductase 3 5 epimerizing, EC 1.1.1.271
   Nicotinamide adenine dinucleotide phosphate + GDP-L-fucose <-> H+ + Nicotinamide adenine dinucleotide phosphate - reduced + GDP-4-dehydro-6-deoxy-D-mannose  (cytosol)
   Genes: Lelliottia_amnigena_S28_bc28__testmultiplegenomes.RAST.CDS.3986

6. ATP D fructose 1 phosphate 6 phosphotransferase, EC 2.7.1.56
   ATP + D-Fructose 1-phosphate -> H+ + ADP + D-Fructose 1,6-bisphosphate  (cytosol)
   Genes: Lelliottia_amnigena_S28_bc28__testmultiplegenomes.RAST.CDS.3859

7. L Rhamnose ketol isomerase, EC 5.3.1.14
   L-Rhamnose <-> L-Rhamnulose  (cytosol)
   Genes: Lelliottia_amnigena_S28_bc28__testmultiplegenomes.RAST.CDS.2401

8. ATP L rhamnulose 1 phosphotransferase, EC 2.7.1.5
   ATP + L-Rhamnulose -> H+ + ADP + L-Rhamnulose 1-phosphate  (cytosol)
   Genes: Lelliottia_amnigena_S28_bc28__testmultiplegenomes.RAST.CDS.2402

9. L Rhamnulose 1 phosphate lactaldehyde lyase, EC 4.1.2.19
   L-Rhamnulose 1-phosphate <-> Dihydroxyacetone phosphate + L-Lactaldehyde  (cytosol)
   Genes: Lelliottia_amnigena_S28_bc28__testmultiplegenomes.RAST.CDS.2400

10. D Fructose 1 phosphate D glyceraldehyde 3 phosphate lyase, EC 4.1.2.13
   D-Fructose 1-phosphate <-> Dihydroxyacetone phosphate + D-Glyceraldehyde  (cytosol)
   Genes: Lelliottia_amnigena_S28_bc28__testmultiplegenomes.RAST.CDS.3203

11. L Rhamnose ketol isomerase, EC 5.3.1.14
   beta-L-Rhamnose <-> L-Rhamnulose  (cytosol)
   Genes: Lelliottia_amnigena_S28_bc28__testmultiplegenomes.RAST.CDS.2401

12. L Rhamnose ketol isomerase, EC 5.3.1.14
   alpha-L-Rhamnose <-> L-Rhamnulose  (cytosol)
   Genes: Lelliottia_amnigena_S28_bc28__testmultiplegenomes.RAST.CDS.2401

13. Protein Npai phosphohistidine sugar Npai phosphotransferase, EC 2.7.1.69
   L Sorbose + nprsphis <-> srbL1p + phis  (cytosol)
   Genes: Lelliottia_amnigena_S28_bc28__testmultiplegenomes.RAST.CDS.4320

Genes: Lelliottia_amnigena_S28_bc28__testmultiplegenomes.RAST.CDS.3663, Lelliottia_amnigena_S28_bc28__testmultiplegenomes.RAST.CDS.3989, Lelliottia_amnigena_S28_bc28__testmultiplegenomes.RAST.CDS.3985, Lelliottia_amnigena_S28_bc28__testmultiplegenomes.RAST.CDS.3990, Lelliottia_amnigena_S28_bc28__testmultiplegenomes.RAST.CDS.3859, Lelliottia_amnigena_S28_bc28__testmultiplegenomes.RAST.CDS.2400, Lelliottia_amnigena_S28_bc28__testmultiplegenomes.RAST.CDS.2401, Lelliottia_amnigena_S28_bc28__testmultiplegenomes.RAST.CDS.3203, Lelliottia_amnigena_S28_bc28__testmultiplegenomes.RAST.CDS.2402, Lelliottia_amnigena_S28_bc28__testmultiplegenomes.RAST.CDS.3986, Lelliottia_amnigena_S28_bc28__testmultiplegenomes.RAST.CDS.4320

Subsystem: Fructose and mannose metabolism